Phenylalanine metabolism - Rathayibacter iranicus
KEGG pathway ria00360
Organism: Rathayibacter iranicus (Prokaryotes > Bacteria > Actinomycetota > Rathayibacter)
Genes are placed on KEGG's reference pathway by orthology. The organism may not use every step.
Class: Metabolism > Amino acid metabolism

[Reactions]
- trans-Cinnamate => cis-3-(3-Carboxyethenyl)-3,5-cyclohexadiene-1,2-diol. trans-Cinnamate + Oxygen + NADH + H+ <=> cis-3-(3-Carboxyethenyl)-3,5-cyclohexadiene-1,2-diol + NAD+ (R06783, EC 1.14.12.19). Catalysed by 3-phenylpropionate/trans-cinnamate dioxygenase ferredoxin component: C7V51_04165.
- 4-Hydroxy-2-oxopentanoate => Acetaldehyde. Acetaldehyde + Pyruvate <=> 4-Hydroxy-2-oxopentanoate (R00750, EC 4.1.3.39). Catalysed by 4-hydroxy 2-oxovalerate aldolase: C7V51_06525.
- 2-(1,2-Epoxy-1,2-dihydrophenyl)acetyl-CoA <=> 2-Oxepin-2(3H)-ylideneacetyl-CoA (R09837, EC 5.3.3.18). Catalysed by 2-(1,2-epoxy-1,2-dihydrophenyl)acetyl-CoA isomerase: C7V51_09690.
- 3-Oxo-5,6-dehydrosuberyl-CoA => 5-Carboxy-2-pentenoyl-CoA. 3-Oxo-5,6-dehydrosuberyl-CoA + CoA <=> 5-Carboxy-2-pentenoyl-CoA + Acetyl-CoA (R09839, EC 2.3.1.223). Catalysed by 2-(1,2-epoxy-1,2-dihydrophenyl)acetyl-CoA isomerase: C7V51_09690.
- Phenylpropanoate => cis-3-(Carboxy-ethyl)-3,5-cyclo-hexadiene-1,2-diol. Phenylpropanoate + Oxygen + NADH + H+ <=> cis-3-(Carboxy-ethyl)-3,5-cyclo-hexadiene-1,2-diol + NAD+ (R06782, EC 1.14.12.19). Catalysed by 3-phenylpropionate/trans-cinnamate dioxygenase ferredoxin component: C7V51_04165.
- Phenylpyruvate <=> L-Phenylalanine. L-Phenylalanine + 2-Oxoglutarate <=> Phenylpyruvate + L-Glutamate (R00694, EC 2.6.1.1, 2.6.1.9). Catalysed by aspartate aminotransferase: C7V51_15435; histidinol-phosphate aminotransferase: C7V51_01770, hisC (C7V51_10970).
- 2-Phenylacetamide => Phenylacetic acid. 2-Phenylacetamide + H2O <=> Phenylacetic acid + Ammonia (R02540, EC 3.5.1.4). Catalysed by amidase: C7V51_00750, C7V51_05415.

[Compounds on the reference map, across all species]
Pyruvate; Acetyl-CoA; Succinate; L-Phenylalanine; L-Tyrosine; Acetaldehyde; Succinyl-CoA; Fumarate; Phenylpyruvate; trans-Cinnamate; Benzoyl-CoA; Phenylacetyl-CoA; 2-Hydroxy-2,4-pentadienoate; Phenylacetaldehyde; 4-Hydroxyphenylacetate; 3-(2-Hydroxyphenyl)propanoate; trans-2-Hydroxycinnamate; alpha-Oxo-benzeneacetic acid; 3-Oxoadipyl-CoA; D-Phenylalanine; 2-Phenylacetamide; 2-Hydroxy-3-phenylpropenoate; N-Acetyl-L-phenylalanine; 4-Hydroxy-2-oxopentanoate; 3-(2,3-Dihydroxyphenyl)propanoate; Phenylacetylglutamine; 2-Hydroxy-6-oxonona-2,4-diene-1,9-dioate; Phenethylamine; 3-Hydroxyphenylacetate; Phenylacetylglycine; Phenyllactate; Phenylpropanoate; 2-Hydroxyphenylacetate; Phenylethyl alcohol; 2,6-Dihydroxyphenylacetate; Phenylacetic acid; 3-(3-Hydroxyphenyl)propanoic acid; cis-3-(Carboxy-ethyl)-3,5-cyclo-hexadiene-1,2-diol; trans-3-Hydroxycinnamate; cis-3-(3-Carboxyethenyl)-3,5-cyclohexadiene-1,2-diol; trans-2,3-Dihydroxycinnamate; 2-Hydroxy-6-ketononatrienedioate; 5-Carboxy-2-pentenoyl-CoA; (3S)-3-Hydroxyadipyl-CoA; Phenylglyoxylyl-CoA; 3-Oxo-5,6-dehydrosuberyl-CoA; 3-Oxo-5,6-dehydrosuberyl-CoA semialdehyde; 2-Oxepin-2(3H)-ylideneacetyl-CoA; 2-(1,2-Epoxy-1,2-dihydrophenyl)acetyl-CoA

[Related pathways]
- Glycolysis / Gluconeogenesis; Citrate cycle (TCA cycle); Tyrosine metabolism; Benzoate degradation; Phenylalanine, tyrosine and tryptophan biosynthesis; Styrene degradation
